IMP biosynthesis via de novo pathway in Halomonas fontilapidosi

Class: Purine metabolism. Proteins placed by automatic annotation (unreviewed entries).

Sub-pathway: IMP from 5-formamido-1-(5-phospho-D-ribosyl)imidazole-4-carboxamide
Step 1 of 1: IMP cyclohydrolase (EC 3.5.4.10); phosphoribosylaminoimidazolecarboxamide formyltransferase (EC 2.1.2.3). Genes: purH (FHR95_000520, A0A7W5DHE3)
  IMP + H2O = 5-formamido-1-(5-phospho-D-ribosyl)imidazole-4-carboxamide [RHEA:18445]
  (6R)-10-formyltetrahydrofolate + 5-amino-1-(5-phospho-beta-D-ribosyl)imidazole-4-carboxamide = 5-formamido-1-(5-phospho-D-ribosyl)imidazole-4-carboxamide + (6S)-5,6,7,8-tetrahydrofolate [RHEA:22192]

Sub-pathway: N(1)-(5-phospho-D-ribosyl)glycinamide from 5-phospho-alpha-D-ribose 1-diphosphate
Step 1 of 2: amidophosphoribosyltransferase (EC 2.4.2.14). Genes: purF (FHR95_000443, A0A7W5DI83)
  5-phospho-beta-D-ribosylamine + L-glutamate + diphosphate = 5-phospho-alpha-D-ribose 1-diphosphate + L-glutamine + H2O [RHEA:14905]
Step 2 of 2: phosphoribosylamine--glycine ligase (EC 6.3.4.13). Genes: purD (FHR95_001866, A0A7W5DKL5)
  5-phospho-beta-D-ribosylamine + glycine + ATP = N(1)-(5-phospho-beta-D-ribosyl)glycinamide + ADP + phosphate + H(+) [RHEA:17453]

Sub-pathway: N(2)-formyl-N(1)-(5-phospho-D-ribosyl)glycinamide from N(1)-(5-phospho-D-ribosyl)glycinamide (10-formyl THF route)
Step 1 of 1: phosphoribosylglycinamide formyltransferase 1 (EC 2.1.2.2). Genes: purN (FHR95_000302, A0A7W5GWZ5)
  N(1)-(5-phospho-beta-D-ribosyl)glycinamide + (6R)-10-formyltetrahydrofolate = N(2)-formyl-N(1)-(5-phospho-beta-D-ribosyl)glycinamide + (6S)-5,6,7,8-tetrahydrofolate + H(+) [RHEA:15053]

Sub-pathway: 5-amino-1-(5-phospho-D-ribosyl)imidazole from N(2)-formyl-N(1)-(5-phospho-D-ribosyl)glycinamide
Step 1 of 2: phosphoribosylformylglycinamidine synthase (EC 6.3.5.3). Genes: purL (FHR95_001958, A0A7W5GZL4)
  N(2)-formyl-N(1)-(5-phospho-beta-D-ribosyl)glycinamide + L-glutamine + ATP + H2O = 2-formamido-N(1)-(5-O-phospho-beta-D-ribosyl)acetamidine + L-glutamate + ADP + phosphate + H(+) [RHEA:17129]
Step 2 of 2: phosphoribosylformylglycinamidine cyclo-ligase (EC 6.3.3.1). Genes: purM (FHR95_000301, A0A7W5GY02)
  2-formamido-N(1)-(5-O-phospho-beta-D-ribosyl)acetamidine + ATP = 5-amino-1-(5-phospho-beta-D-ribosyl)imidazole + ADP + phosphate + H(+) [RHEA:23032]

Sub-pathway: 5-amino-1-(5-phospho-D-ribosyl)imidazole-4-carboxylate from 5-amino-1-(5-phospho-D-ribosyl)imidazole (N5-CAIR route)
Step 1 of 2: 5-(carboxyamino)imidazole ribonucleotide synthase (EC 6.3.4.18). Genes: purK (FHR95_002663, A0A7W5DMU5)
  5-amino-1-(5-phospho-beta-D-ribosyl)imidazole + hydrogencarbonate + ATP = 5-carboxyamino-1-(5-phospho-D-ribosyl)imidazole + ADP + phosphate + 2 H(+) [RHEA:19317]
Step 2 of 2: 5-(carboxyamino)imidazole ribonucleotide mutase (EC 5.4.99.18). Genes: purE (FHR95_002662, A0A7W5DLF9)
  5-carboxyamino-1-(5-phospho-D-ribosyl)imidazole + H(+) = 5-amino-1-(5-phospho-D-ribosyl)imidazole-4-carboxylate [RHEA:13193]

Sub-pathway: 5-amino-1-(5-phospho-D-ribosyl)imidazole-4-carboxamide from 5-amino-1-(5-phospho-D-ribosyl)imidazole-4-carboxylate
Step 1 of 2: phosphoribosylaminoimidazolesuccinocarboxamide synthase (EC 6.3.2.6). Genes: purC (FHR95_001939, A0A7W5DLJ1)
  5-amino-1-(5-phospho-D-ribosyl)imidazole-4-carboxylate + L-aspartate + ATP = (2S)-2-[5-amino-1-(5-phospho-beta-D-ribosyl)imidazole-4-carboxamido]succinate + ADP + phosphate + 2 H(+) [RHEA:22628]
Step 2 of 2: adenylosuccinate lyase (EC 4.3.2.2). Genes: FHR95_000660 (A0A7W5DIA4)
  (2S)-2-[5-amino-1-(5-phospho-beta-D-ribosyl)imidazole-4-carboxamido]succinate = 5-amino-1-(5-phospho-beta-D-ribosyl)imidazole-4-carboxamide + fumarate [RHEA:23920]
  N(6)-(1,2-dicarboxyethyl)-AMP = fumarate + AMP [RHEA:16853]

Sub-pathway: formate from 10-formyl-5,6,7,8-tetrahydrofolate
Step 1 of 1: formyltetrahydrofolate deformylase (EC 3.5.1.10). Genes: purU (FHR95_000353, A0A7W5DI32), purU (FHR95_001539, A0A7W5GYZ7), purU (FHR95_003205, A0A7W5H0F8)
  (6R)-10-formyltetrahydrofolate + H2O = (6S)-5,6,7,8-tetrahydrofolate + formate + H(+) [RHEA:19833]
